Trehalose biosynthesis in Musca domestica

Class: Glycan biosynthesis. Proteins placed by automatic annotation (unreviewed entries).

Member: trehalose-phosphatase (EC 3.1.3.12). Genes: T1P7U9, T1PN97
  alpha,alpha-trehalose 6-phosphate + H2O = alpha,alpha-trehalose + phosphate [RHEA:23420]
